Organism: Microbacterium telephonicum. Proteins placed by automatic annotation (unreviewed entries).

Member: glycerol-3-phosphate dehydrogenase [NAD(P)(+)] (EC 1.1.1.94); glycerol-3-phosphate dehydrogenase (NAD(+)) (EC 1.1.1.8). Genes: gpsA (C7474_1519, A0A498C0C7)
  sn-glycerol 3-phosphate + NAD(+) = dihydroxyacetone phosphate + NADH + H(+) [RHEA:11092]
  sn-glycerol 3-phosphate + NADP(+) = dihydroxyacetone phosphate + NADPH + H(+) [RHEA:11096]

Pathway: glycerophospholipid metabolism (membrane lipid metabolism) in Microbacterium telephonicum.
